Organism: Kosakonia sacchari SP1, genome GCF_000300455.3 (Gammaproteobacteria); 3 of 3 orthologous groups of one pathway present.

- ThrB, Homoserine kinase (COG0083; EC 2.7.1.39): C813_RS42425 (WP_017457863.1, 309 aa)
  L-homoserine + ATP = O-phospho-L-homoserine + ADP + H(+)
- SrkA, Homoserine kinase (COG2334; EC 2.7.1.39): C813_RS45865 (WP_017460092.1, 328 aa)
  L-homoserine + ATP = O-phospho-L-homoserine + ADP + H(+)
- ThrC, Threonine synthase (COG0498; EC 4.2.3.1): C813_RS42420 (WP_017457864.1, 428 aa)
  O-phospho-L-homoserine + H2O = L-threonine + phosphate

Pathway or system: Threonine biosynthesis.
